Organism: Terribacillus halophilus. Proteins placed by automatic annotation (unreviewed entries).

Sub-pathway: glycerone phosphate from L-rhamnose
Step 1 of 3: L-rhamnose isomerase (EC 5.3.1.14). Genes: rhaA (SAMN05421663_11368, A0A1G6VNZ8)
  L-rhamnopyranose = L-rhamnulose [RHEA:23160]

Pathway: L-rhamnose degradation (carbohydrate degradation) in Terribacillus halophilus.
